Organism: Eucalyptus grandis
Source: MapMan bin assignment (PLAZA 5.0)

Cytosolic (27):
- Eucgr.B03586
- Eucgr.C00956
- Eucgr.C01947
- LOC104415518 (phosphoglycerate mutase-like protein AT74)
- LOC104415712 (glyceraldehyde-3-phosphate dehydrogenase, cytosolic)
- LOC104417117 (glyceraldehyde-3-phosphate dehydrogenase, cytosolic)
- LOC104420884 (triosephosphate isomerase, cytosolic)
- LOC104421186 (pyruvate kinase, cytosolic isozyme)
- LOC104422268 (pyruvate kinase, cytosolic isozyme)
- LOC104422419 (cytosolic enolase 3)
- LOC104422491 (triosephosphate isomerase, cytosolic)
- LOC104422675 (glyceraldehyde-3-phosphate dehydrogenase, cytosolic)
- LOC104424735 (pyrophosphate--fructose 6-phosphate 1-phosphotransferase subunit beta)
- LOC104425668 (fructose-bisphosphate aldolase 6, cytosolic)
- LOC104434011 (fructose-bisphosphate aldolase 6, cytosolic)
- LOC104436270 (ATP-dependent 6-phosphofructokinase 6)
- LOC104437556 (NADP-dependent glyceraldehyde-3-phosphate dehydrogenase)
- LOC104437807 (ATP-dependent 6-phosphofructokinase 6)
- LOC104438376 (fructose-bisphosphate aldolase 6, cytosolic)
- LOC104440310 (ATP-dependent 6-phosphofructokinase 3)
- LOC104443835 (phosphoglycerate mutase-like protein AT74H)
- LOC104445673 (pyrophosphate--fructose 6-phosphate 1-phosphotransferase subunit beta)
- LOC104448966 (pyrophosphate--fructose 6-phosphate 1-phosphotransferase subunit alpha)
- LOC104449094 (fructose-bisphosphate aldolase, cytoplasmic isozyme 1)
- LOC104449962 (ATP-dependent 6-phosphofructokinase 4, chloroplastic)
- LOC104450354 (pyrophosphate--fructose 6-phosphate 1-phosphotransferase subunit alpha)
- LOC104451033 (phosphoglycerate kinase, cytosolic)

Methylglyoxal degradation (11):
Eucgr.F00748, Eucgr.L01448, LOC104436244, Eucgr.L03428, Eucgr.F00749, Eucgr.D01336, LOC104438247, LOC104441412, LOC104446543, LOC104449772, LOC104448221

MapMan bin: Cellular respiration > glycolysis
Identifier: 2.1
Parent bin: Cellular respiration
Child terms with annotated genes: Cellular respiration > glycolysis > cytosolic glycolysis (27); Cellular respiration > glycolysis > methylglyoxal degradation (11)
